Organism: Escherichia coli O127:H6 str. E2348/69. Proteins placed by automatic annotation (unreviewed entries).

Other members. Genes: mdoH (E2348C_1140, B7UP64)

Pathway: osmoregulated periplasmic glucan (OPG) biosynthesis (glycan metabolism) in Escherichia coli O127:H6 str. E2348/69.
